Organism: Chryseobacterium nematophagum. Proteins placed by automatic annotation (unreviewed entries).

Member: UDP-3-O-(3-hydroxymyristoyl)glucosamine N-acyltransferase (EC 2.3.1.191). Genes: lpxD (D1632_06740, A0A3M7LBB6)
  a UDP-3-O-[(3R)-3-hydroxyacyl]-alpha-D-glucosamine + a (3R)-hydroxyacyl-[ACP] = a UDP-2-N,3-O-bis[(3R)-3-hydroxyacyl]-alpha-D-glucosamine + holo-[ACP] + H(+) [RHEA:53836]

Pathway: LPS lipid A biosynthesis (bacterial outer membrane biogenesis) in Chryseobacterium nematophagum.
